Regulon: Gorai.007G277300 targets (part 2 of 2)
Species: Gossypium raimondii
Database: PlantRegMap
Method: promoter scan with the factor's binding motif, no further support

Genes with the motif in their promoter, continued:
Gorai.007G331500, Gorai.007G331700, Gorai.007G333600, Gorai.007G334900, Gorai.007G335000, Gorai.007G335200, Gorai.007G336600, Gorai.007G337300, Gorai.007G337700, Gorai.007G337900, Gorai.007G338000, Gorai.007G338500, Gorai.007G339600, Gorai.007G340000, Gorai.007G341000, Gorai.007G342200, Gorai.007G342400, Gorai.007G344000, Gorai.007G344500, Gorai.007G348300, Gorai.007G364000, Gorai.007G367800, Gorai.007G368500, Gorai.007G374800, Gorai.007G375600,
Gorai.007G379400, Gorai.008G000400, Gorai.008G000700, Gorai.008G000900, Gorai.008G002000, Gorai.008G003300, Gorai.008G006100, Gorai.008G006800, Gorai.008G011100, Gorai.008G011200, Gorai.008G012500, Gorai.008G012800, Gorai.008G013000, Gorai.008G015300, Gorai.008G016100, Gorai.008G018200, Gorai.008G018300, Gorai.008G018400, Gorai.008G019300, Gorai.008G021400, Gorai.008G021500, Gorai.008G021700, Gorai.008G024800, Gorai.008G027000, Gorai.008G028300,
Gorai.008G028500, Gorai.008G032900, Gorai.008G036200, Gorai.008G037600, Gorai.008G040800, Gorai.008G042200, Gorai.008G046900, Gorai.008G047700, Gorai.008G051900, Gorai.008G052600, Gorai.008G052800, Gorai.008G053700, Gorai.008G055000, Gorai.008G057600, Gorai.008G058300, Gorai.008G060400, Gorai.008G065400, Gorai.008G067400, Gorai.008G068900, Gorai.008G070200, Gorai.008G074300, Gorai.008G076000, Gorai.008G077600, Gorai.008G079700, Gorai.008G080600,
Gorai.008G086600, Gorai.008G087200, Gorai.008G089700, Gorai.008G090000, Gorai.008G090900, Gorai.008G091600, Gorai.008G091700, Gorai.008G092300, Gorai.008G093100, Gorai.008G095100, Gorai.008G098900, Gorai.008G099400, Gorai.008G101400, Gorai.008G101500, Gorai.008G103400, Gorai.008G106300, Gorai.008G107300, Gorai.008G108100, Gorai.008G108300, Gorai.008G108800, Gorai.008G109300, Gorai.008G109400, Gorai.008G111400, Gorai.008G114900, Gorai.008G120000,
Gorai.008G120600, Gorai.008G127100, Gorai.008G127700, Gorai.008G131000, Gorai.008G132000, Gorai.008G133200, Gorai.008G133300, Gorai.008G134300, Gorai.008G136200, Gorai.008G137500, Gorai.008G139400, Gorai.008G141100, Gorai.008G141200, Gorai.008G142100, Gorai.008G144200, Gorai.008G144300, Gorai.008G147900, Gorai.008G149400, Gorai.008G149500, Gorai.008G150200, Gorai.008G151200, Gorai.008G154600, Gorai.008G157600, Gorai.008G160400, Gorai.008G162100,
Gorai.008G164400, Gorai.008G165300, Gorai.008G165400, Gorai.008G165800, Gorai.008G167100, Gorai.008G167300, Gorai.008G167400, Gorai.008G172300, Gorai.008G176300, Gorai.008G177000, Gorai.008G178700, Gorai.008G180600, Gorai.008G181600, Gorai.008G181800, Gorai.008G191100, Gorai.008G192400, Gorai.008G192500, Gorai.008G194900, Gorai.008G198000, Gorai.008G198100, Gorai.008G199800, Gorai.008G201000, Gorai.008G202900, Gorai.008G203000, Gorai.008G203100,
Gorai.008G204300, Gorai.008G205900, Gorai.008G210300, Gorai.008G211200, Gorai.008G211500, Gorai.008G211800, Gorai.008G213100, Gorai.008G215300, Gorai.008G216000, Gorai.008G216700, Gorai.008G221900, Gorai.008G222100, Gorai.008G222400, Gorai.008G224300, Gorai.008G224800, Gorai.008G225200, Gorai.008G228600, Gorai.008G229700, Gorai.008G230400, Gorai.008G231600, Gorai.008G232600, Gorai.008G234900, Gorai.008G236800, Gorai.008G242000, Gorai.008G242700,
Gorai.008G243900, Gorai.008G244400, Gorai.008G245200, Gorai.008G248600, Gorai.008G252600, Gorai.008G254400, Gorai.008G254600, Gorai.008G255400, Gorai.008G258000, Gorai.008G260200, Gorai.008G265000, Gorai.008G265100, Gorai.008G266000, Gorai.008G267600, Gorai.008G267900, Gorai.008G268300, Gorai.008G268500, Gorai.008G269100, Gorai.008G269900, Gorai.008G270500, Gorai.008G271500, Gorai.008G272300, Gorai.008G275600, Gorai.008G277500, Gorai.008G278400,
Gorai.008G280000, Gorai.008G280400, Gorai.008G280500, Gorai.008G282000, Gorai.008G282600, Gorai.008G282800, Gorai.008G292100, Gorai.008G293600, Gorai.008G294400, Gorai.008G294900, Gorai.008G298600, Gorai.009G006700, Gorai.009G006900, Gorai.009G009500, Gorai.009G015700, Gorai.009G017600, Gorai.009G019500, Gorai.009G019900, Gorai.009G024700, Gorai.009G025300, Gorai.009G026700, Gorai.009G032300, Gorai.009G032900, Gorai.009G034800, Gorai.009G035300,
Gorai.009G037100, Gorai.009G037400, Gorai.009G037800, Gorai.009G038500, Gorai.009G040300, Gorai.009G044200, Gorai.009G047400, Gorai.009G053100, Gorai.009G055400, Gorai.009G061200, Gorai.009G061600, Gorai.009G061700, Gorai.009G063000, Gorai.009G064500, Gorai.009G071600, Gorai.009G075500, Gorai.009G083900, Gorai.009G085300, Gorai.009G088300, Gorai.009G089300, Gorai.009G089900, Gorai.009G090600, Gorai.009G091200, Gorai.009G092300, Gorai.009G094700,
Gorai.009G096200, Gorai.009G096500, Gorai.009G100700, Gorai.009G100800, Gorai.009G101700, Gorai.009G103000, Gorai.009G105000, Gorai.009G108600, Gorai.009G108700, Gorai.009G109800, Gorai.009G114200, Gorai.009G116600, Gorai.009G119900, Gorai.009G122100, Gorai.009G122900, Gorai.009G123800, Gorai.009G123900, Gorai.009G124400, Gorai.009G125300, Gorai.009G125800, Gorai.009G134300, Gorai.009G134900, Gorai.009G136000, Gorai.009G138600, Gorai.009G141500,
Gorai.009G141600, Gorai.009G146000, Gorai.009G150800, Gorai.009G152800, Gorai.009G153000, Gorai.009G155400, Gorai.009G160100, Gorai.009G161100, Gorai.009G169500, Gorai.009G173700, Gorai.009G174500, Gorai.009G178700, Gorai.009G179100, Gorai.009G179500, Gorai.009G181100, Gorai.009G181600, Gorai.009G183200, Gorai.009G183600, Gorai.009G185000, Gorai.009G187100, Gorai.009G188000, Gorai.009G188200, Gorai.009G189500, Gorai.009G190800, Gorai.009G191300,
Gorai.009G197300, Gorai.009G198000, Gorai.009G198200, Gorai.009G198300, Gorai.009G199800, Gorai.009G200500, Gorai.009G201800, Gorai.009G201900, Gorai.009G202900, Gorai.009G204400, Gorai.009G204600, Gorai.009G207000, Gorai.009G209500, Gorai.009G210300, Gorai.009G211100, Gorai.009G212200, Gorai.009G212600, Gorai.009G214300, Gorai.009G214600, Gorai.009G214700, Gorai.009G218400, Gorai.009G219300, Gorai.009G220200, Gorai.009G220300, Gorai.009G221300,
Gorai.009G222200, Gorai.009G222300, Gorai.009G224300, Gorai.009G224400, Gorai.009G225100, Gorai.009G230700, Gorai.009G232200, Gorai.009G233800, Gorai.009G234300, Gorai.009G235500, Gorai.009G236200, Gorai.009G237900, Gorai.009G239700, Gorai.009G242600, Gorai.009G242800, Gorai.009G245100, Gorai.009G245800, Gorai.009G246300, Gorai.009G249900, Gorai.009G250300, Gorai.009G251200, Gorai.009G253100, Gorai.009G253600, Gorai.009G259900, Gorai.009G262200,
Gorai.009G262300, Gorai.009G262900, Gorai.009G270300, Gorai.009G272900, Gorai.009G273300, Gorai.009G273500, Gorai.009G273800, Gorai.009G275500, Gorai.009G278700, Gorai.009G281300, Gorai.009G281500, Gorai.009G282100, Gorai.009G289000, Gorai.009G289100, Gorai.009G293500, Gorai.009G293700, Gorai.009G293800, Gorai.009G296300, Gorai.009G297700, Gorai.009G299100, Gorai.009G300000, Gorai.009G303200, Gorai.009G303500, Gorai.009G305800, Gorai.009G307300,
Gorai.009G311700, Gorai.009G319700, Gorai.009G320200, Gorai.009G327200, Gorai.009G329500, Gorai.009G332200, Gorai.009G332800, Gorai.009G335800, Gorai.009G337200, Gorai.009G338600, Gorai.009G340700, Gorai.009G341000, Gorai.009G341900, Gorai.009G342900, Gorai.009G348200, Gorai.009G349500, Gorai.009G358100, Gorai.009G358400, Gorai.009G358600, Gorai.009G359000, Gorai.009G359700, Gorai.009G366400, Gorai.009G367300, Gorai.009G367900, Gorai.009G368900,
Gorai.009G372700, Gorai.009G390300, Gorai.009G391600, Gorai.009G392700, Gorai.009G395700, Gorai.009G396200, Gorai.009G396400, Gorai.009G396800, Gorai.009G399100, Gorai.009G404800, Gorai.009G405500, Gorai.009G406800, Gorai.009G409200, Gorai.009G410700, Gorai.009G411100, Gorai.009G411300, Gorai.009G412800, Gorai.009G413000, Gorai.009G413900, Gorai.009G416000, Gorai.009G419300, Gorai.009G421200, Gorai.009G421400, Gorai.009G423500, Gorai.009G427200,
Gorai.009G427800, Gorai.009G431200, Gorai.009G433700, Gorai.009G435000, Gorai.009G438000, Gorai.009G439100, Gorai.009G440900, Gorai.009G441100, Gorai.009G450100, Gorai.009G450900, Gorai.009G451700, Gorai.009G454000, Gorai.009G455600, Gorai.009G455700, Gorai.010G001600, Gorai.010G005000, Gorai.010G007500, Gorai.010G009500, Gorai.010G014300, Gorai.010G018200, Gorai.010G020000, Gorai.010G023400, Gorai.010G029600, Gorai.010G032700, Gorai.010G034700,
Gorai.010G035400, Gorai.010G036600, Gorai.010G044000, Gorai.010G045700, Gorai.010G046100, Gorai.010G047100, Gorai.010G047300, Gorai.010G048500, Gorai.010G048700, Gorai.010G050300, Gorai.010G051100, Gorai.010G051500, Gorai.010G051600, Gorai.010G051900, Gorai.010G052900, Gorai.010G054900, Gorai.010G055500, Gorai.010G058500, Gorai.010G061000, Gorai.010G063500, Gorai.010G063800, Gorai.010G064100, Gorai.010G067700, Gorai.010G067900, Gorai.010G070100,
Gorai.010G070900, Gorai.010G072900, Gorai.010G076700, Gorai.010G077400, Gorai.010G077900, Gorai.010G080100, Gorai.010G080700, Gorai.010G082100, Gorai.010G083000, Gorai.010G086500, Gorai.010G086700, Gorai.010G087000, Gorai.010G087900, Gorai.010G088500, Gorai.010G092500, Gorai.010G092900, Gorai.010G093200, Gorai.010G093700, Gorai.010G095200, Gorai.010G095300, Gorai.010G109700, Gorai.010G110000, Gorai.010G110600, Gorai.010G113800, Gorai.010G116500,
Gorai.010G119400, Gorai.010G124000, Gorai.010G124500, Gorai.010G126500, Gorai.010G130800, Gorai.010G131300, Gorai.010G131400, Gorai.010G134400, Gorai.010G137400, Gorai.010G138500, Gorai.010G140200, Gorai.010G141400, Gorai.010G142300, Gorai.010G143600, Gorai.010G143700, Gorai.010G144600, Gorai.010G152200, Gorai.010G153700, Gorai.010G155400, Gorai.010G157000, Gorai.010G157100, Gorai.010G162400, Gorai.010G168300, Gorai.010G168400, Gorai.010G168900,
Gorai.010G172300, Gorai.010G176200, Gorai.010G178200, Gorai.010G179700, Gorai.010G181700, Gorai.010G182200, Gorai.010G182800, Gorai.010G183000, Gorai.010G187200, Gorai.010G189100, Gorai.010G189300, Gorai.010G193600, Gorai.010G195300, Gorai.010G195600, Gorai.010G199100, Gorai.010G199500, Gorai.010G202400, Gorai.010G202600, Gorai.010G203600, Gorai.010G204500, Gorai.010G205500, Gorai.010G207600, Gorai.010G212100, Gorai.010G213600, Gorai.010G214800,
Gorai.010G215500, Gorai.010G218400, Gorai.010G218800, Gorai.010G219000, Gorai.010G225000, Gorai.010G226700, Gorai.010G227500, Gorai.010G231900, Gorai.010G233500, Gorai.010G233700, Gorai.010G237500, Gorai.010G238500, Gorai.010G239300, Gorai.010G240000, Gorai.010G241000, Gorai.010G243500, Gorai.010G244300, Gorai.010G253500, Gorai.010G253900, Gorai.010G256700, Gorai.011G000300, Gorai.011G001000, Gorai.011G002700, Gorai.011G006000, Gorai.011G008200,
Gorai.011G010000, Gorai.011G012100, Gorai.011G012900, Gorai.011G014800, Gorai.011G015100, Gorai.011G015900, Gorai.011G020000, Gorai.011G028200, Gorai.011G029300, Gorai.011G029400, Gorai.011G029600, Gorai.011G031900, Gorai.011G036200, Gorai.011G036300, Gorai.011G041800, Gorai.011G045700, Gorai.011G046500, Gorai.011G046700, Gorai.011G047800, Gorai.011G048100, Gorai.011G049600, Gorai.011G050200, Gorai.011G054400, Gorai.011G055500, Gorai.011G057500,
Gorai.011G059100, Gorai.011G059700, Gorai.011G061400, Gorai.011G061500, Gorai.011G063600, Gorai.011G071600, Gorai.011G075200, Gorai.011G081700, Gorai.011G087500, Gorai.011G087700, Gorai.011G089000, Gorai.011G091900, Gorai.011G092000, Gorai.011G092100, Gorai.011G093400, Gorai.011G093800, Gorai.011G103600, Gorai.011G109100, Gorai.011G109600, Gorai.011G110000, Gorai.011G110300, Gorai.011G111800, Gorai.011G112000, Gorai.011G112400, Gorai.011G112700,
Gorai.011G112800, Gorai.011G113200, Gorai.011G113800, Gorai.011G114200, Gorai.011G114900, Gorai.011G118900, Gorai.011G122400, Gorai.011G124500, Gorai.011G126900, Gorai.011G127000, Gorai.011G129000, Gorai.011G129500, Gorai.011G130500, Gorai.011G133500, Gorai.011G133600, Gorai.011G133800, Gorai.011G135400, Gorai.011G138000, Gorai.011G138100, Gorai.011G140800, Gorai.011G143200, Gorai.011G146200, Gorai.011G147600, Gorai.011G147700, Gorai.011G150700,
Gorai.011G153300, Gorai.011G159400, Gorai.011G160600, Gorai.011G161200, Gorai.011G161900, Gorai.011G162300, Gorai.011G172100, Gorai.011G173000, Gorai.011G174000, Gorai.011G174400, Gorai.011G175300, Gorai.011G175500, Gorai.011G176700, Gorai.011G179000, Gorai.011G181100, Gorai.011G182100, Gorai.011G186600, Gorai.011G188100, Gorai.011G189600, Gorai.011G190400, Gorai.011G190700, Gorai.011G192200, Gorai.011G196300, Gorai.011G199600, Gorai.011G200100,
Gorai.011G200200, Gorai.011G200300, Gorai.011G204600, Gorai.011G208400, Gorai.011G209700, Gorai.011G210600, Gorai.011G212000, Gorai.011G212400, Gorai.011G216400, Gorai.011G220400, Gorai.011G220800, Gorai.011G222500, Gorai.011G222700, Gorai.011G223700, Gorai.011G224200, Gorai.011G226100, Gorai.011G228400, Gorai.011G228700, Gorai.011G230700, Gorai.011G233800, Gorai.011G235700, Gorai.011G235800, Gorai.011G238300, Gorai.011G240200, Gorai.011G240600,
Gorai.011G243100, Gorai.011G245000, Gorai.011G256100, Gorai.011G262700, Gorai.011G263400, Gorai.011G264400, Gorai.011G264700, Gorai.011G265500, Gorai.011G266100, Gorai.011G269200, Gorai.011G270300, Gorai.011G284500, Gorai.011G288300, Gorai.011G290700, Gorai.011G292400, Gorai.012G001000, Gorai.012G002200, Gorai.012G003400, Gorai.012G007800, Gorai.012G009100, Gorai.012G013600, Gorai.012G014400, Gorai.012G014600, Gorai.012G019100, Gorai.012G019200,
Gorai.012G020400, Gorai.012G021700, Gorai.012G022000, Gorai.012G026700, Gorai.012G027100, Gorai.012G027600, Gorai.012G031400, Gorai.012G034500, Gorai.012G035700, Gorai.012G039000, Gorai.012G039400, Gorai.012G042600, Gorai.012G044200, Gorai.012G044900, Gorai.012G050200, Gorai.012G053000, Gorai.012G053600, Gorai.012G055100, Gorai.012G057600, Gorai.012G057800, Gorai.012G059700, Gorai.012G060500, Gorai.012G061100, Gorai.012G061500, Gorai.012G063000,
Gorai.012G063600, Gorai.012G064200, Gorai.012G064600, Gorai.012G066100, Gorai.012G069900, Gorai.012G071400, Gorai.012G072200, Gorai.012G072600, Gorai.012G073500, Gorai.012G077900, Gorai.012G079000, Gorai.012G081800, Gorai.012G082900, Gorai.012G083500, Gorai.012G083700, Gorai.012G083800, Gorai.012G092600, Gorai.012G096400, Gorai.012G096600, Gorai.012G097000, Gorai.012G099800, Gorai.012G107500, Gorai.012G108300, Gorai.012G110700, Gorai.012G113000,
Gorai.012G113300, Gorai.012G114300, Gorai.012G116100, Gorai.012G116800, Gorai.012G118700, Gorai.012G121600, Gorai.012G123200, Gorai.012G124700, Gorai.012G125200, Gorai.012G131100, Gorai.012G140300, Gorai.012G141200, Gorai.012G141800, Gorai.012G142300, Gorai.012G142700, Gorai.012G142800, Gorai.012G142900, Gorai.012G147000, Gorai.012G150200, Gorai.012G151900, Gorai.012G154300, Gorai.012G161200, Gorai.012G161400, Gorai.012G162300, Gorai.012G164000,
Gorai.012G166700, Gorai.012G168600, Gorai.012G169200, Gorai.012G169500, Gorai.012G172700, Gorai.012G172800, Gorai.012G174200, Gorai.012G175300, Gorai.012G181800, Gorai.013G000800, Gorai.013G001800, Gorai.013G004400, Gorai.013G005900, Gorai.013G007200, Gorai.013G007300, Gorai.013G010700, Gorai.013G013900, Gorai.013G016700, Gorai.013G019500, Gorai.013G021300, Gorai.013G022700, Gorai.013G023300, Gorai.013G023400, Gorai.013G024500, Gorai.013G025400,
Gorai.013G025700, Gorai.013G027100, Gorai.013G027800, Gorai.013G029000, Gorai.013G033200, Gorai.013G034700, Gorai.013G036100, Gorai.013G037600, Gorai.013G038500, Gorai.013G039100, Gorai.013G040100, Gorai.013G040500, Gorai.013G042500, Gorai.013G043300, Gorai.013G043700, Gorai.013G046500, Gorai.013G048400, Gorai.013G048700, Gorai.013G049500, Gorai.013G050200, Gorai.013G053200, Gorai.013G053500, Gorai.013G053800, Gorai.013G066700, Gorai.013G071300,
Gorai.013G071400, Gorai.013G071500, Gorai.013G072200, Gorai.013G072800, Gorai.013G073400, Gorai.013G074100, Gorai.013G074200, Gorai.013G078800, Gorai.013G079000, Gorai.013G080200, Gorai.013G082400, Gorai.013G083500, Gorai.013G089500, Gorai.013G092000, Gorai.013G093600, Gorai.013G097200, Gorai.013G099200, Gorai.013G099500, Gorai.013G101000, Gorai.013G103300, Gorai.013G107600, Gorai.013G107700, Gorai.013G108500, Gorai.013G113200, Gorai.013G115700,
Gorai.013G116000, Gorai.013G118800, Gorai.013G119300, Gorai.013G121100, Gorai.013G121800, Gorai.013G123800, Gorai.013G124000, Gorai.013G125800, Gorai.013G125900, Gorai.013G126100, Gorai.013G129200, Gorai.013G132700, Gorai.013G133000, Gorai.013G134200, Gorai.013G142500, Gorai.013G143600, Gorai.013G144600, Gorai.013G146100, Gorai.013G148100, Gorai.013G149200, Gorai.013G151900, Gorai.013G153500, Gorai.013G155600, Gorai.013G157000, Gorai.013G158700,
Gorai.013G159600, Gorai.013G160100, Gorai.013G161300, Gorai.013G164700, Gorai.013G165800, Gorai.013G167100, Gorai.013G168200, Gorai.013G172200, Gorai.013G174900, Gorai.013G176500, Gorai.013G179700, Gorai.013G179800, Gorai.013G192200, Gorai.013G199200, Gorai.013G205400, Gorai.013G205800, Gorai.013G206800, Gorai.013G206900, Gorai.013G211100, Gorai.013G214100, Gorai.013G216500, Gorai.013G216700, Gorai.013G221200, Gorai.013G223800, Gorai.013G223900,
Gorai.013G225800, Gorai.013G227000, Gorai.013G227700, Gorai.013G229300, Gorai.013G229400, Gorai.013G234200, Gorai.013G234500, Gorai.013G238100, Gorai.013G242300, Gorai.013G244700, Gorai.013G244800, Gorai.013G246200, Gorai.013G246400, Gorai.013G251300, Gorai.013G253600, Gorai.013G255600, Gorai.013G255700, Gorai.013G258700, Gorai.013G259500, Gorai.013G260300, Gorai.013G260400, Gorai.013G260900, Gorai.013G263100, Gorai.013G264500, Gorai.013G264900,
Gorai.013G265800, Gorai.013G265900, Gorai.013G267900, Gorai.013G269000, Gorai.013G272000, Gorai.N001500, Gorai.N002200, Gorai.N004100, Gorai.N004700, Gorai.N006500, Gorai.N016700, Gorai.N023400, Gorai.N023500, Gorai.N024700, Gorai.N025400
